L-tryptophan degradation via kynurenine pathway in Streptomyces glebosus

Class: Amino-acid degradation. Proteins placed by automatic annotation (unreviewed entries).

Sub-pathway: L-kynurenine from L-tryptophan
Step 1 of 2: tryptophan 2,3-dioxygenase (EC 1.13.11.11). Genes: kynA (Sgleb_32710, A0A640SWI2)
  L-tryptophan + O2 = N-formyl-L-kynurenine [RHEA:24536]
